# Cell wall organisation > sporopollenin > biosynthesis > tetraketide alpha-pyrone reductase (TKPR)

Organism: Anthoceros agrestis
Source: MapMan bin assignment (PLAZA 5.0)

Genes assigned to this bin (2):
- AagrBONN_evm.TU.Sc2ySwM_117.3247
- AagrBONN_evm.TU.Sc2ySwM_344.4312

Identifier: 21.8.1.6
Parent bin: Cell wall organisation > sporopollenin > biosynthesis
